Pathway: Efferocytosis - Rhizobium rhododendri
KEGG pathway rrho04148
Organism: Rhizobium rhododendri (Prokaryotes > Bacteria > Alphaproteobacteria > Rhizobium)
The steps and any description are KEGG's general ones. This genome's genes are matched to them by orthology.
Only part of this genome's gene assignments is listed here.
Class: Cellular Processes > Transport and catabolism

Genes
* petA (PR018_09970): ubiquinol-cytochrome c reductase iron-sulfur subunit [K00411; EC 7.1.1.8]
* rocF (PR018_14240): arginase [K01476; EC 3.5.3.1]
* odc2 (PR018_12305): ornithine/lysine decarboxylase [K01581; EC 4.1.1.17]
